# Photosynthesis > photophosphorylation > photosystem II > photosynthetic acclimation > thylakoid grana stacking > regulatory factor (CURT)

Organism: Asparagus officinalis
Source: MapMan bin assignment (PLAZA 5.0)

Genes assigned to this bin (6):
evm.TU.AsparagusV1_10.155.V1.1 evm.TU.AsparagusV1_05.1881.V1.1 evm.TU.AsparagusV1_08.2825.V1.1 evm.TU.AsparagusV1_08.2317.V1.1 evm.TU.AsparagusV1_04.2179.V1.1 evm.TU.AsparagusV1_03.360.V1.1

Identifier: 1.1.1.5.4.2
Parent bin: Photosynthesis > photophosphorylation > photosystem II > photosynthetic acclimation > thylakoid grana stacking
